Aminobenzoate degradation - Venatoribacter cucullus
KEGG pathway vcw00627
Organism: Venatoribacter cucullus (Prokaryotes > Bacteria > other Gammaproteobacteria > Venatoribacter)
The steps and any description are KEGG's general ones. This genome's genes are matched to them by orthology.
Class: Metabolism > Xenobiotics biodegradation and metabolism

## Reactions
- Phenol => 4-Hydroxybenzoate. 4-Hydroxybenzoate <=> Phenol + CO2 (R01238, EC 4.1.1.61). Catalysed by flavin prenyltransferase: GJQ55_02790.
- Thiobenzamide => Thiobenzamide S-oxide. Thiobenzamide + Oxygen + NADPH + H+ <=> Thiobenzamide S-oxide + NADP+ + H2O (R07836, EC 1.14.13.-). Catalysed by monooxygenase: GJQ55_03350.
- Thiobenzamide S-oxide => Thiobenzamide S,S-dioxide. Thiobenzamide S-oxide + NADPH + H+ + Oxygen <=> Thiobenzamide S,S-dioxide + NADP+ + H2O (R07837, EC 1.14.13.-). Catalysed by monooxygenase: GJQ55_03350.
